Gut microbiome atlas model msp_1987: Thiamine metabolism
Organism: unclassified Muribaculaceae (metagenomic species pangenome msp_1987)
9 reactions.
The model file names no subsystems; reactions are grouped by the subsystem or pathway that their identifiers have in BiGG, VMH, KEGG or MetaCyc, so a group may be only a fragment of its pathway.

1. ATP:4-amino-5-hydroxymethyl-2-methylpyrimidine 5-phosphotransferase, EC 2.7.1.49
   ATP + Toxopyrimidine => ADP + 4-Amino-5-phosphomethyl-2-methylpyrimidine  (cytosol)

2. ATP:4-amino-2-methyl-5-phosphomethylpyrimidine phosphotransferase, EC 2.7.4.7
   ATP + 4-Amino-5-phosphomethyl-2-methylpyrimidine <=> ADP + 4-Amino-2-methyl-5-diphosphomethylpyrimidine  (cytosol)

3. 2-Methyl-4-amino-5-hydroxymethylpyrimidine-diphosphate:4-methyl-5-, EC 2.5.1.3
   H+ + 4-Methyl-5--2-phosphoethyl-thiazole + 4-Amino-2-methyl-5-diphosphomethylpyrimidine <=> PPi + Thiamine phosphate  (cytosol)

4. ATP:thiamin-phosphate phosphotransferase, EC 2.7.4.16
   ATP + Thiamine phosphate <=> ADP + TPP  (cytosol)

5. Thiamin diphosphate phosphohydrolase, EC 3.6.1.15
   H2O + TPP => Phosphate + H+ + Thiamine phosphate  (cytosol)

6. thiamin phosphatase, extracellular, EC 3.1.3.-, 3.1.3.2
   H2O + Thiamine phosphate => Phosphate + H+ + Thiamin  (cytosol)

7. ATP:thiamin pyrophosphotransferase, EC 2.7.6.2
   ATP + Thiamin => AMP + TPP  (cytosol)

8. ATP:thiamin pyrophosphotransferase, EC 2.7.4.15, 2.7.6.2
   ATP + TPP <=> ADP + Thiamin triphosphate  (cytosol)

9. 1-Deoxy-D-xylulose-5-phosphate pyruvate-lyase (carboxylating), EC 2.2.1.7
   Pyruvate + H+ + Glyceraldehyde3-phosphate => CO2 + 1-deoxy-D-xylulose5-phosphate  (cytosol)